ecModel (Yeast-Species-GEMs, ec_Schizosaccharomyces_pombe_GEM): Biosynthesis of antibiotics (part 3 of 3)
Organism: Schizosaccharomyces pombe
476 reactions and 192 genes.

reaction | equation | compartment | EC | gene rule | PMID
homoacontinate hydratase (reversible) (arm) | homoisocitrate -> pmet_r_0542_REV | mitochondrion | - | ACO2 or LYS4 | -
homoacontinate hydratase (reversible) (No1) | 0.00019425 prot_Q9P7D4 [cytoplasm] + pmet_r_0542_REV [mitochondrion] -> but-1-ene-1,2,4-tricarboxylic acid [mitochondrion] + H2O [mitochondrion] | several | - | ACO2 | -
homoacontinate hydratase (reversible) (No2) | 0.00019425 prot_O74493 [cytoplasm] + pmet_r_0542_REV [mitochondrion] -> but-1-ene-1,2,4-tricarboxylic acid [mitochondrion] + H2O [mitochondrion] | several | - | LYS4 | -
homoacontinate hydratase (No2) | pmet_r_0542 [mitochondrion] + 0.00037037 prot_O74493 [cytoplasm] -> homoisocitrate [mitochondrion] | several | - | LYS4 | -
homocitrate synthase (No2) | 5.4116e-05 prot_P48570 [cytoplasm] + pmet_r_1838 [mitochondrion] -> coenzyme A [mitochondrion] + H+ [mitochondrion] + homocitrate [mitochondrion] | several | - | LYS20 | -
N-acteylglutamate synthase (arm) | acetyl-CoA + L-glutamate -> pmet_r_0761 | mitochondrion | - | ARG2 or ARG7 | -
N-acteylglutamate synthase (No1) | pmet_r_0761 [mitochondrion] + 0.0012626 prot_O94330 [cytoplasm] -> coenzyme A [mitochondrion] + H+ [mitochondrion] + N-acetyl-L-glutamate [mitochondrion] | several | - | ARG2 | -
acetylglutamate kinase (No1) | ATP [mitochondrion] + N-acetyl-L-glutamate [mitochondrion] + 3.6075e-05 prot_P31318 [cytoplasm] -> ADP [mitochondrion] + N-acetyl-L-gamma-glutamyl phosphate [mitochondrion] | several | - | ARG5,6 | -
N-acetyl-g-glutamyl-phosphate reductase (No1) | H+ [mitochondrion] + N-acetyl-L-gamma-glutamyl phosphate [mitochondrion] + NADPH [mitochondrion] + 3.6075e-05 prot_P31318 [cytoplasm] -> 2-acetamido-5-oxopentanoate [mitochondrion] + NADP(+) [mitochondrion] + phosphate [mitochondrion] | several | - | ARG5,6 | -
aldehyde dehydrogenase (acetylaldehyde, NADP) (arm) | acetaldehyde + H2O + NADP(+) -> pmet_r_0175 | mitochondrion | - | ALD5 or ALD4 | -
aldehyde dehydrogenase (acetylaldehyde, NADP) (No1) | pmet_r_0175 [mitochondrion] + 7.7375e-06 prot_O14293 [cytoplasm] -> acetate [mitochondrion] + 2 H+ [mitochondrion] + NADPH [mitochondrion] | several | - | ALD5 | -
acetyl-CoA synthetase (No1) | acetate [mitochondrion] + ATP [mitochondrion] + coenzyme A [mitochondrion] + 2.9551e-08 prot_P78773 [cytoplasm] -> acetyl-CoA [mitochondrion] + AMP [mitochondrion] + diphosphate [mitochondrion] | several | - | ACS1 | -
acetyl-CoA C-acetyltransferase (No1) | 2 acetyl-CoA [mitochondrion] + 3.0864e-07 prot_Q9UQW6 [cytoplasm] -> acetoacetyl-CoA [mitochondrion] + coenzyme A [mitochondrion] | several | - | ERG10 | -
hydroxymethylglutaryl CoA synthase (No1) | acetoacetyl-CoA [mitochondrion] + acetyl-CoA [mitochondrion] + H2O [mitochondrion] + 0.00066934 prot_P54874 [cytoplasm] -> 3-hydroxy-3-methylglutaryl-CoA [mitochondrion] + coenzyme A [mitochondrion] + H+ [mitochondrion] | several | - | ERG13 | -
acetyl-CoA C-acetyltransferase (reversible) (No1) | acetoacetyl-CoA [mitochondrion] + coenzyme A [mitochondrion] + 5.5556e-11 prot_Q9UQW6 [cytoplasm] -> 2 acetyl-CoA [mitochondrion] | several | - | ERG10 | -
aldehyde dehydrogenase (acetylaldehyde, NADP) (No2) | 7.7375e-06 prot_P46367 [cytoplasm] + pmet_r_0175 [mitochondrion] -> acetate [mitochondrion] + 2 H+ [mitochondrion] + NADPH [mitochondrion] | several | - | ALD4 | -
aldehyde dehydrogenase (indole-3-acetaldehyde, NADP) (arm) | H2O + indol-3-ylacetaldehyde + NADP(+) -> pmet_r_0178 | mitochondrion | - | ALD5 or ALD4 | -
aldehyde dehydrogenase (indole-3-acetaldehyde, NADP) (No1) | 2.1368e-07 prot_O14293 [cytoplasm] + pmet_r_0178 [mitochondrion] -> 2 H+ [mitochondrion] + indole-3-acetate [mitochondrion] + NADPH [mitochondrion] | several | - | ALD5 | -
aldehyde dehydrogenase (indole-3-acetaldehyde, NADP) (No2) | 5.2411e-06 prot_P46367 [cytoplasm] + pmet_r_0178 [mitochondrion] -> 2 H+ [mitochondrion] + indole-3-acetate [mitochondrion] + NADPH [mitochondrion] | several | - | ALD4 | -
isocitrate dehydrogenase (No1) | isocitrate [mitochondrion] + NADP(+) [mitochondrion] + 4.7646e-06 prot_O14254 [cytoplasm] -> 2-oxoglutarate [mitochondrion] + carbon dioxide [mitochondrion] + NADPH [mitochondrion] | several | - | IDP1 | -
N-acteylglutamate synthase (reversible) (arm) | coenzyme A + H+ + N-acetyl-L-glutamate -> pmet_r_0761_REV | mitochondrion | - | ARG2 or ARG7 | -
N-acteylglutamate synthase (reversible) (No1) | 0.00035613 prot_O94330 [cytoplasm] + pmet_r_0761_REV [mitochondrion] -> acetyl-CoA [mitochondrion] + L-glutamate [mitochondrion] | several | - | ARG2 | -
ornithine transacetylase (No1) | L-glutamate [mitochondrion] + N(2)-acetyl-L-ornithine [mitochondrion] + 0.0012626 prot_O94346 [cytoplasm] -> N-acetyl-L-glutamate [mitochondrion] + ornithine [mitochondrion] | several | - | ARG7 | -
N-acteylglutamate synthase (reversible) (No2) | 0.00035613 prot_O94346 [cytoplasm] + pmet_r_0761_REV [mitochondrion] -> acetyl-CoA [mitochondrion] + L-glutamate [mitochondrion] | several | - | ARG7 | -
N-acteylglutamate synthase (No2) | pmet_r_0761 [mitochondrion] + 0.0012626 prot_O94346 [cytoplasm] -> coenzyme A [mitochondrion] + H+ [mitochondrion] + N-acetyl-L-glutamate [mitochondrion] | several | - | ARG7 | -
cis-aconitate(3-) to isocitrate (reversible) (No1) | isocitrate [mitochondrion] + 0.00025253 prot_P19414 [cytoplasm] -> cis-aconitate [mitochondrion] + H2O [mitochondrion] | several | - | ACO1 | -
citrate to cis-aconitate(3-) (reversible) (No1) | cis-aconitate [mitochondrion] + H2O [mitochondrion] + 8.4175e-05 prot_P19414 [cytoplasm] -> citrate [mitochondrion] | several | - | ACO1 | -
malate dehydrogenase (reversible) (No1) | H+ [mitochondrion] + NADH [mitochondrion] + oxaloacetate [mitochondrion] + 3.2413e-08 prot_Q9Y7R8 [cytoplasm] -> (S)-malate [mitochondrion] + NAD [mitochondrion] | several | - | MDH1 | -
fumarase (reversible) (No1) | (S)-malate [mitochondrion] + 6.0386e-07 prot_O94552 [cytoplasm] -> fumarate [mitochondrion] + H2O [mitochondrion] | several | - | FUM1 | -
succinate dehydrogenase (ubiquinone-6) (reversible) (arm) | fumarate + ubiquinol-6 -> pmet_r_1021_REV | mitochondrion | - | (SDH4 and YJL045W and SDH3 and SDH2) or (SDH4 and SDH3 and SDH1 and SDH2) or (SHH4 and YJL045W and SDH3 and SDH2) | -
succinate dehydrogenase (ubiquinone-6) (reversible) (No1) | 3.4897e-06 prot_O74882 [cytoplasm] + 3.4897e-06 prot_P21911 [cytoplasm] + 3.4897e-06 prot_P47052 [cytoplasm] + 3.4897e-06 prot_Q9P7X0 [cytoplasm] + pmet_r_1021_REV [mitochondrion] -> succinate [mitochondrion] + ubiquinone-6 [mitochondrion] | several | - | SDH4 and YJL045W and SDH3 and SDH2 | -
succinate dehydrogenase (ubiquinone-6) (reversible) (No2) | 3.4897e-06 prot_O74882 [cytoplasm] + 3.4897e-06 prot_P21911 [cytoplasm] + 3.4897e-06 prot_Q9P7X0 [cytoplasm] + 3.4897e-06 prot_Q9UTJ7 [cytoplasm] + pmet_r_1021_REV [mitochondrion] -> succinate [mitochondrion] + ubiquinone-6 [mitochondrion] | several | - | SDH4 and SDH3 and SDH1 and SDH2 | -
succinate dehydrogenase (ubiquinone-6) (reversible) (No3) | 3.4897e-06 prot_O74882 [cytoplasm] + 3.4897e-06 prot_P21911 [cytoplasm] + 3.4897e-06 prot_P47052 [cytoplasm] + 3.4897e-06 prot_Q06236 [cytoplasm] + pmet_r_1021_REV [mitochondrion] -> succinate [mitochondrion] + ubiquinone-6 [mitochondrion] | several | - | SHH4 and YJL045W and SDH3 and SDH2 | -
succinate dehydrogenase (ubiquinone-6) (No2) | pmet_r_1021 [mitochondrion] + 1.6633e-06 prot_O74882 [cytoplasm] + 1.6633e-06 prot_P21911 [cytoplasm] + 1.6633e-06 prot_Q9P7X0 [cytoplasm] + 1.6633e-06 prot_Q9UTJ7 [cytoplasm] -> fumarate [mitochondrion] + ubiquinol-6 [mitochondrion] | several | - | SDH4 and SDH3 and SDH1 and SDH2 | -
succinate dehydrogenase (ubiquinone-6) (No3) | pmet_r_1021 [mitochondrion] + 1.6633e-06 prot_O74882 [cytoplasm] + 1.6633e-06 prot_P21911 [cytoplasm] + 1.6633e-06 prot_P47052 [cytoplasm] + 1.6633e-06 prot_Q06236 [cytoplasm] -> fumarate [mitochondrion] + ubiquinol-6 [mitochondrion] | several | - | SHH4 and YJL045W and SDH3 and SDH2 | -
3',5'-bisphosphate nucleotidase (No1) | adenosine 3',5'-bismonophosphate + H2O + 2.5253e-05 prot_O94505 -> AMP + phosphate | cytoplasm | - | MET22 | -
acetolactate synthase (arm) | H+ + 2 pyruvate -> pmet_r_0097 | mitochondrion | - | (ILV6 and ILV2) or ILV2 | -
acetolactate synthase (No1) | 3.4507e-05 prot_O60086 [cytoplasm] + 3.4507e-05 prot_P36620 [cytoplasm] + pmet_r_0097 [mitochondrion] -> 2-acetyllactic acid [mitochondrion] + carbon dioxide [mitochondrion] | several | - | ILV6 and ILV2 | -
acetohydroxy acid isomeroreductase (No1) | 2-acetyllactic acid [mitochondrion] + H+ [mitochondrion] + NADPH [mitochondrion] + 0.00028345 prot_P78827 [cytoplasm] -> (R)-2,3-dihydroxy-3-methylbutanoate [mitochondrion] + NADP(+) [mitochondrion] | several | - | ILV5 | -
dihydroxy-acid dehydratase (2,3-dihydroxy-3-methylbutanoate) (No1) | (R)-2,3-dihydroxy-3-methylbutanoate [mitochondrion] + 1.1111e-05 prot_Q10318 [cytoplasm] -> 3-methyl-2-oxobutanoate [mitochondrion] + H2O [mitochondrion] | several | - | ILV3 | -
acetolactate synthase (No2) | 3.4507e-05 prot_P36620 [cytoplasm] + pmet_r_0097 [mitochondrion] -> 2-acetyllactic acid [mitochondrion] + carbon dioxide [mitochondrion] | several | - | ILV2 | -
acetyl-CoA synthetase nuclear (No1) | acetate [nucleus] + ATP [nucleus] + coenzyme A [nucleus] + 2.9551e-08 prot_P52910 [cytoplasm] -> acetyl-CoA [nucleus] + AMP [nucleus] + diphosphate [nucleus] | several | - | ACS2 | -
homocitrate synthase (arm) | 2-oxoglutarate + acetyl-CoA + H2O -> pmet_r_0543 | nucleus | - | LYS21 or LYS20 | -
homocitrate synthase (No1) | pmet_r_0543 [nucleus] + 5.4116e-05 prot_Q9Y823 [cytoplasm] -> coenzyme A [nucleus] + H+ [nucleus] + homocitrate [nucleus] | several | - | LYS21 | -
homocitrate synthase (No2) | pmet_r_0543 [nucleus] + 5.4116e-05 prot_P48570 [cytoplasm] -> coenzyme A [nucleus] + H+ [nucleus] + homocitrate [nucleus] | several | - | LYS20 | -
adenosine monophosphate deaminase (No1) | AMP + H+ + H2O + 5.8492e-07 prot_P50998 -> ammonium + IMP | cytoplasm | - | AMD1 | -
adenylate kinase (arm) | AMP + ATP -> pmet_r_0148 | cytoplasm | - | FAP7 or ADK1 | -
adenylate kinase (No1) | pmet_r_0148 + 5.5556e-06 prot_Q9UU88 -> 2 ADP | cytoplasm | - | FAP7 | -
adenylate kinase (No2) | pmet_r_0148 + 5.5556e-06 prot_P33075 -> 2 ADP | cytoplasm | - | ADK1 | -
mitochondrial alcohol dehydrogenase (arm) | acetaldehyde + H+ + NADH -> pmet_r_0165 | mitochondrion | - | ADH4 or ADH3 | -
mitochondrial alcohol dehydrogenase (No1) | pmet_r_0165 [mitochondrion] + 9.8155e-07 prot_Q09669 [cytoplasm] -> ethanol [mitochondrion] + NAD [mitochondrion] | several | - | ADH4 | -
mitochondrial alcohol dehydrogenase (No2) | pmet_r_0165 [mitochondrion] + 9.8155e-07 prot_P00332 [cytoplasm] -> ethanol [mitochondrion] + NAD [mitochondrion] | several | - | ADH3 | -
aldehyde dehydrogenase (2-methylbutanol, NAD) (arm) | 2-methylbutanal + H+ + NADH -> pmet_r_0167 | mitochondrion | - | ADH4 or ADH3 | -
aldehyde dehydrogenase (2-methylbutanol, NAD) (No1) | 3.1281e-05 prot_Q09669 [cytoplasm] + pmet_r_0167 [mitochondrion] -> 2-methylbutanol [mitochondrion] + NAD [mitochondrion] | several | - | ADH4 | -
aldehyde dehydrogenase (2-methylbutanol, NAD) (No2) | 3.1281e-05 prot_P00332 [cytoplasm] + pmet_r_0167 [mitochondrion] -> 2-methylbutanol [mitochondrion] + NAD [mitochondrion] | several | - | ADH3 | -
aldehyde dehydrogenase (2-phenylethanol, NAD) (arm) | H+ + NADH + phenylacetaldehyde -> pmet_r_0169 | cytoplasm | - | ADH5 or SFA1 or ADH1 | -
aldehyde dehydrogenase (2-phenylethanol, NAD) (No1) | 3.1281e-05 prot_P38113 + pmet_r_0169 -> 2-phenylethanol + NAD | cytoplasm | - | ADH5 | -
aldehyde dehydrogenase (2-phenylethanol, NAD) (No2) | 8.9606e-07 prot_O74540 + pmet_r_0169 -> 2-phenylethanol + NAD | cytoplasm | - | SFA1 | -
aldehyde dehydrogenase (2-phenylethanol, NAD) (No3) | 3.1281e-05 prot_P00330 + pmet_r_0169 -> 2-phenylethanol + NAD | cytoplasm | - | ADH1 | -
aldehyde dehydrogenase (2-phenylethanol, NAD) (arm) | H+ + NADH + phenylacetaldehyde -> pmet_r_0170 | mitochondrion | - | ADH4 or ADH3 | -
aldehyde dehydrogenase (2-phenylethanol, NAD) (No1) | 3.1281e-05 prot_Q09669 [cytoplasm] + pmet_r_0170 [mitochondrion] -> 2-phenylethanol [mitochondrion] + NAD [mitochondrion] | several | - | ADH4 | -
aldehyde dehydrogenase (2-phenylethanol, NAD) (No2) | 3.1281e-05 prot_P00332 [cytoplasm] + pmet_r_0170 [mitochondrion] -> 2-phenylethanol [mitochondrion] + NAD [mitochondrion] | several | - | ADH3 | -
aldehyde dehydrogenase (2-phenylethanol, NADP) (No1) | H+ + NADPH + phenylacetaldehyde + 4.2735e-05 prot_P25377 -> 2-phenylethanol + NADP(+) | cytoplasm | - | ADH7 | -
aldehyde dehydrogenase (acetylaldehyde, NAD) (No1) | acetaldehyde [mitochondrion] + H2O [mitochondrion] + NAD [mitochondrion] + 7.7375e-06 prot_P46367 [cytoplasm] -> acetate [mitochondrion] + 2 H+ [mitochondrion] + NADH [mitochondrion] | several | - | ALD4 | -
aldehyde dehydrogenase (indole-3-acetaldehyde, NAD) (No1) | H2O [mitochondrion] + indol-3-ylacetaldehyde [mitochondrion] + NAD [mitochondrion] + 5.2411e-06 prot_P46367 [cytoplasm] -> 2 H+ [mitochondrion] + indole-3-acetate [mitochondrion] + NADH [mitochondrion] | several | - | ALD4 | -
aldehyde dehydrogenase (isoamyl alcohol, NAD) (arm) | 3-methylbutanal + H+ + NADH -> pmet_r_0180 | mitochondrion | - | ADH4 or ADH3 | -
aldehyde dehydrogenase (isoamyl alcohol, NAD) (No1) | 3.1281e-05 prot_Q09669 [cytoplasm] + pmet_r_0180 [mitochondrion] -> isoamylol [mitochondrion] + NAD [mitochondrion] | several | - | ADH4 | -
aldehyde dehydrogenase (isoamyl alcohol, NAD) (No2) | 3.1281e-05 prot_P00332 [cytoplasm] + pmet_r_0180 [mitochondrion] -> isoamylol [mitochondrion] + NAD [mitochondrion] | several | - | ADH3 | -
aldehyde dehydrogenase (isobutyl alcohol, NAD) (arm) | H+ + isobutyraldehyde + NADH -> pmet_r_0183 | mitochondrion | - | ADH4 or ADH3 | -
aldehyde dehydrogenase (isobutyl alcohol, NAD) (No1) | 3.1281e-05 prot_Q09669 [cytoplasm] + pmet_r_0183 [mitochondrion] -> isobutanol [mitochondrion] + NAD [mitochondrion] | several | - | ADH4 | -
aldehyde dehydrogenase (isobutyl alcohol, NAD) (No2) | 3.1281e-05 prot_P00332 [cytoplasm] + pmet_r_0183 [mitochondrion] -> isobutanol [mitochondrion] + NAD [mitochondrion] | several | - | ADH3 | -
aldehyde dehydrogenase (tryptophol, NAD) (arm) | H+ + indol-3-ylacetaldehyde + NADH -> pmet_r_0187 | mitochondrion | - | ADH4 or ADH3 | -
aldehyde dehydrogenase (tryptophol, NAD) (No1) | 3.1281e-05 prot_Q09669 [cytoplasm] + pmet_r_0187 [mitochondrion] -> NAD [mitochondrion] + tryptophol [mitochondrion] | several | - | ADH4 | -
aldehyde dehydrogenase (tryptophol, NAD) (No2) | 3.1281e-05 prot_P00332 [cytoplasm] + pmet_r_0187 [mitochondrion] -> NAD [mitochondrion] + tryptophol [mitochondrion] | several | - | ADH3 | -
Aminobutyraldehyde dehydrogenase (No1) | 4-aminobutanal [mitochondrion] + H2O [mitochondrion] + NAD [mitochondrion] + 5.2411e-06 prot_P46367 [cytoplasm] -> gamma-aminobutyrate [mitochondrion] + 2 H+ [mitochondrion] + NADH [mitochondrion] | several | - | ALD4 | -
C-s24 sterol reductase (No1) | ergosta-5,7,22,24(28)-tetraen-3beta-ol [endoplasmic reticulum] + H+ [endoplasmic reticulum] + NADPH [endoplasmic reticulum] + 0.00040219 prot_P36209 [cytoplasm] -> ergosterol [endoplasmic reticulum] + NADP(+) [endoplasmic reticulum] | several | - | ERG4 | -
catalase (No1) | 2 hydrogen peroxide [peroxisome] + 3.268e-10 prot_P55306 [cytoplasm] -> 2 H2O [peroxisome] + oxygen [peroxisome] | several | - | CTA1 | -
cysteine synthase (No1) | hydrogen sulfide + O-acetyl-L-serine + 1.1574e-06 prot_O13326 -> acetate + H+ + L-cysteine | cytoplasm | - | MET17 | -
formaldehyde dehydrogenase (No1) | formaldehyde + glutathione + NAD + 0.00021701 prot_O74540 -> H+ + NADH + S-formylglutathione | cytoplasm | - | SFA1 | -
hexokinase (D-fructose:ATP) (arm) | ATP + D-fructose -> pmet_r_0533 | cytoplasm | - | HXK1 or HXK2 | -
hexokinase (D-fructose:ATP) (No1) | pmet_r_0533 + 4.4587e-06 prot_P04806 -> ADP + D-fructose 6-phosphate + H+ | cytoplasm | - | HXK1 | -
hexokinase (D-fructose:ATP) (No2) | pmet_r_0533 + 4.4587e-06 prot_Q09756 -> ADP + D-fructose 6-phosphate + H+ | cytoplasm | - | HXK2 | -
hexokinase (D-glucose:ATP) (arm) | ATP + D-glucose -> pmet_r_0534 | cytoplasm | - | GLK1 or HXK1 or HXK2 | -
hexokinase (D-glucose:ATP) (No1) | pmet_r_0534 + 1.8618e-07 prot_P17709 -> ADP + D-glucose 6-phosphate + H+ | cytoplasm | - | GLK1 | -
hexokinase (D-glucose:ATP) (No2) | 0.00016633 prot_P04806 + pmet_r_0534 -> ADP + D-glucose 6-phosphate + H+ | cytoplasm | - | HXK1 | -
hexokinase (D-glucose:ATP) (No3) | 0.00016633 prot_Q09756 + pmet_r_0534 -> ADP + D-glucose 6-phosphate + H+ | cytoplasm | - | HXK2 | -
hexokinase (D-mannose:ATP) (arm) | ATP + D-mannose -> pmet_r_0535 | cytoplasm | - | HXK1 or HXK2 | -
hexokinase (D-mannose:ATP) (No1) | 4.4587e-06 prot_P04806 + pmet_r_0535 -> ADP + D-mannose 6-phosphate + H+ | cytoplasm | - | HXK1 | -
hexokinase (D-mannose:ATP) (No2) | 4.4587e-06 prot_Q09756 + pmet_r_0535 -> ADP + D-mannose 6-phosphate + H+ | cytoplasm | - | HXK2 | -
indole-3-glycerol-phosphate synthase (No1) | 1-(2-carboxyphenylamino)-1-deoxy-D-ribulose 5-phosphate + H+ + 2.5025e-05 prot_Q92370 -> 1-C-(indol-3-yl)glycerol 3-phosphate + carbon dioxide + H2O | cytoplasm | - | TRP3 | -
isocitrate dehydrogenase (NADP+), peroxisomal (No1) | isocitrate [peroxisome] + NADP(+) [peroxisome] + 4.7646e-06 prot_P53982 [cytoplasm] -> 2-oxoglutarate [peroxisome] + carbon dioxide [peroxisome] + NADPH [peroxisome] | several | - | IDP3 | -
aspartate transaminase (No1) | 2-oxoglutarate [peroxisome] + L-aspartate [peroxisome] + 8.6266e-07 prot_O42652 [cytoplasm] -> L-glutamate [peroxisome] + oxaloacetate [peroxisome] | several | - | AAT2 | -
tyrosine transaminase (No1) | 3-(4-hydroxyphenyl)pyruvate [peroxisome] + L-glutamate [peroxisome] + 4.1459e-07 prot_O42652 [cytoplasm] -> 2-oxoglutarate [peroxisome] + L-tyrosine [peroxisome] | several | - | AAT2 | -
L-erythro-4-hydroxyglutamate:2-oxoglutarate aminotransferase (No1) | 2-oxoglutarate [peroxisome] + erythro-4-hydroxy-L-glutamic acid [peroxisome] + 8.6266e-07 prot_O42652 [cytoplasm] -> 4-hydroxy-2-oxoglutarate [peroxisome] + L-glutamate [peroxisome] | several | - | AAT2 | -
aspartate transaminase (reversible) (No1) | L-glutamate [peroxisome] + oxaloacetate [peroxisome] + 4.8393e-07 prot_O42652 [cytoplasm] -> 2-oxoglutarate [peroxisome] + L-aspartate [peroxisome] | several | - | AAT2 | -
citrate synthase, peroxisomal (No1) | acetyl-CoA [peroxisome] + H2O [peroxisome] + oxaloacetate [peroxisome] + 2.4802e-05 prot_P08679 [cytoplasm] -> citrate [peroxisome] + coenzyme A [peroxisome] + H+ [peroxisome] | several | - | CIT2 | -
L-allo-threonine aldolase (No1) | L-allothreonine + 6.4599e-06 prot_O13940 -> acetaldehyde + L-glycine | cytoplasm | - | GLY1 | -
L-hydroxyproline reductase (NADP) (No1) | 1-pyrroline-3-hydroxy-5-carboxylic acid + 2 H+ + NADPH + 4.0026e-07 prot_Q9P7Y7 -> L-proline + NADP(+) | cytoplasm | - | PRO3 | -
L-threonine deaminase (No1) | L-threonine [mitochondrion] + 9.6787e-07 prot_O94634 [cytoplasm] -> 2-oxobutanoate [mitochondrion] + ammonium [mitochondrion] | several | - | ILV1 | -
2-aceto-2-hydroxybutanoate synthase (arm) | 2-oxobutanoate + H+ + pyruvate -> pmet_r_0016 | mitochondrion | - | (ILV6 and ILV2) or ILV2 | -
2-aceto-2-hydroxybutanoate synthase (No1) | pmet_r_0016 [mitochondrion] + 1.7253e-05 prot_O60086 [cytoplasm] + 1.7253e-05 prot_P36620 [cytoplasm] -> (S)-2-acetyl-2-hydroxybutanoate [mitochondrion] + carbon dioxide [mitochondrion] | several | - | ILV6 and ILV2 | -
ketol-acid reductoisomerase (2-aceto-2-hydroxybutanoate) (No1) | (S)-2-acetyl-2-hydroxybutanoate [mitochondrion] + H+ [mitochondrion] + NADPH [mitochondrion] + 0.00028345 prot_P78827 [cytoplasm] -> (2R,3R)-2,3-dihydroxy-3-methylpentanoate [mitochondrion] + NADP(+) [mitochondrion] | several | - | ILV5 | -
dihydroxy-acid dehydratase (2,3-dihydroxy-3-methylpentanoate) (No1) | (2R,3R)-2,3-dihydroxy-3-methylpentanoate [mitochondrion] + 1.1111e-05 prot_Q10318 [cytoplasm] -> (S)-3-methyl-2-oxopentanoate [mitochondrion] + H2O [mitochondrion] | several | - | ILV3 | -
2-aceto-2-hydroxybutanoate synthase (No2) | pmet_r_0016 [mitochondrion] + 1.7253e-05 prot_P36620 [cytoplasm] -> (S)-2-acetyl-2-hydroxybutanoate [mitochondrion] + carbon dioxide [mitochondrion] | several | - | ILV2 | -
lanosterol synthase (No1) | (S)-2,3-epoxysqualene + 0.14343 prot_Q10231 -> lanosterol | cytoplasm | - | ERG7 | -
cytochrome P450 lanosterol 14-alpha-demethylase (NADP) (No1) | 2 H+ + lanosterol + 3 NADPH + 3 oxygen + 8.1699e-05 prot_P36587 + 8.1699e-05 prot_Q09736 -> 4,4-dimethyl-5alpha-cholesta-8,14,24-trien-3beta-ol + formate + 4 H2O + 3 NADP(+) | cytoplasm | - | ERG11 and NCP1 | -
C-14 sterol reductase (No1) | 4,4-dimethyl-5alpha-cholesta-8,14,24-trien-3beta-ol + H+ + NADPH + 0.00429 prot_Q09195 -> 14-demethyllanosterol + NADP(+) | cytoplasm | - | ERG24 | -
C-4 sterol methyl oxidase (4,4-dimethylzymosterol) (No1) | 14-demethyllanosterol + 3 H+ + 3 NADPH + 3 oxygen + 3.0068e-07 prot_Q9UUH4 -> 4beta-methylzymosterol-4alpha-carboxylic acid + 4 H2O + 3 NADP(+) | cytoplasm | - | ERG25 | -
C-3 sterol dehydrogenase (4-methylzymosterol) (No1) | 4beta-methylzymosterol-4alpha-carboxylic acid + NAD + 2.6773e-06 prot_O43050 -> 3-dehydro-4-methylzymosterol + carbon dioxide + H+ + NADH | cytoplasm | - | ERG26 | -
C-3 sterol keto reductase (4-methylzymosterol) (No1) | 3-dehydro-4-methylzymosterol + H+ + NADPH + 0.00038052 prot_O74732 -> 4alpha-methylzymosterol + NADP(+) | cytoplasm | - | ERG27 | -
C-4 methyl sterol oxidase (No1) | 4alpha-methylzymosterol + H+ + NADPH + oxygen + 3.0068e-07 prot_Q9UUH4 -> H2O + NADP(+) + zymosterol intermediate 1a | cytoplasm | - | ERG25 | -
C-4 methyl sterol oxidase (No1) | H+ + NADPH + oxygen + zymosterol intermediate 1a + 3.0068e-07 prot_Q9UUH4 -> 2 H2O + NADP(+) + zymosterol intermediate 1b | cytoplasm | - | ERG25 | -
C-4 methyl sterol oxidase (No1) | H+ + NADPH + oxygen + zymosterol intermediate 1b + 3.0068e-07 prot_Q9UUH4 -> H2O + NADP(+) + zymosterol intermediate 1c | cytoplasm | - | ERG25 | -
nucleoside diphosphate kinase (No1) | ATP + dADP + 1.0522e-06 prot_P49740 -> ADP + dATP | cytoplasm | - | YNK1 | -
nucleoside diphosphate kinase (No1) | ATP + dCDP + 1.0522e-06 prot_P49740 -> ADP + dCTP | cytoplasm | - | YNK1 | -
nucleoside diphosphate kinase (No1) | ATP + dGDP + 1.0522e-06 prot_P49740 -> ADP + dGTP | cytoplasm | - | YNK1 | -
nucleoside diphosphate kinase (No1) | ATP + dTDP + 2.0886e-05 prot_P49740 -> ADP + dTTP | cytoplasm | - | YNK1 | -
nucleoside diphosphate kinase (No1) | ATP + GDP + 1.0522e-06 prot_P49740 -> ADP + GTP | cytoplasm | - | YNK1 | -
nucleoside diphosphate kinase (No1) | ATP + IDP + 1.0522e-06 prot_P49740 -> ADP + ITP | cytoplasm | - | YNK1 | -
nucleoside-diphosphate kinase (ATP:UDP) (No1) | ATP + UDP + 1.0522e-06 prot_P49740 -> ADP + UTP | cytoplasm | - | YNK1 | -
proline oxidase (NAD) (No1) | FAD [mitochondrion] + L-proline [mitochondrion] + 8.2919e-06 prot_O74524 [cytoplasm] -> 1-pyrroline-5-carboxylate [mitochondrion] + FADH2 [mitochondrion] | several | - | PUT1 | -
pyrroline-5-carboxylate reductase (No1) | 1-pyrroline-5-carboxylate + 2 H+ + NADPH + 4.0026e-07 prot_Q9P7Y7 -> L-proline + NADP(+) | cytoplasm | - | PRO3 | -
pyruvate dehydrogenase (No1) | coenzyme A [mitochondrion] + NAD [mitochondrion] + pyruvate [mitochondrion] + 3.9739e-06 prot_O00087 [cytoplasm] + 3.9739e-06 prot_O59816 [cytoplasm] + 3.9739e-06 prot_O94709 [cytoplasm] + 3.9739e-06 prot_Q09171 [cytoplasm] + 3.9739e-06 prot_Q10489 [cytoplasm] -> acetyl-CoA [mitochondrion] + carbon dioxide [mitochondrion] + NADH [mitochondrion] | several | - | PDB1 and PDA1 and LPD1 and PDX1 and LAT1 | -
squalene epoxidase (NAD) (No1) | H+ [endoplasmic reticulum] + NADH [endoplasmic reticulum] + oxygen [endoplasmic reticulum] + squalene [endoplasmic reticulum] + 0.003655 prot_Q9C1W3 [cytoplasm] -> (S)-2,3-epoxysqualene [endoplasmic reticulum] + H2O [endoplasmic reticulum] + NAD [endoplasmic reticulum] | several | - | ERG1 | -
squalene epoxidase (NADP) (No1) | H+ [endoplasmic reticulum] + NADPH [endoplasmic reticulum] + oxygen [endoplasmic reticulum] + squalene [endoplasmic reticulum] + 0.003655 prot_Q9C1W3 [cytoplasm] -> (S)-2,3-epoxysqualene [endoplasmic reticulum] + H2O [endoplasmic reticulum] + NADP(+) [endoplasmic reticulum] | several | - | ERG1 | -
sulfate adenylyltransferase (No1) | ATP + H+ + sulphate + 1.1384e-05 prot_P78937 -> 5'-adenylyl sulfate + diphosphate | cytoplasm | - | MET3 | -
tetrahydrofolate aminomethyltransferase (No1) | 5,10-methenyl-THF [mitochondrion] + H2O [mitochondrion] + 3.0899e-07 prot_O00087 [cytoplasm] + 3.0899e-07 prot_O14110 [cytoplasm] + 3.0899e-07 prot_Q09785 [cytoplasm] + 3.0899e-07 prot_Q9HDV9 [cytoplasm] -> 5-formyltetrahydrofolic acid [mitochondrion] + H+ [mitochondrion] | several | - | GCV3 and GCV1 and LPD1 and GCV2 | -
threonine aldolase (No1) | L-threonine + 6.4599e-06 prot_O13940 -> acetaldehyde + L-glycine | cytoplasm | - | GLY1 | -
3-oxoacyl-ACP reductase (3-hydroxybutanoyl-ACP) (No1) | H+ [mitochondrion] + NADPH [mitochondrion] + acetoacetyl-ACP [mitochondrion] + 2.3641e-06 prot_O42866 [cytoplasm] -> NADP(+) [mitochondrion] + 3-hydroxybutanoyl-ACP [mitochondrion] | several | - | OAR1 | -
3-oxoacyl-ACP reductase (3-hydroxyhexanoyl-ACP) (No1) | H+ [mitochondrion] + NADPH [mitochondrion] + 3-oxo-hexanoyl-ACP [mitochondrion] + 2.3641e-06 prot_O42866 [cytoplasm] -> NADP(+) [mitochondrion] + 3-hydroxyhexanoyl-ACP [mitochondrion] | several | - | OAR1 | -
3-oxoacyl-ACP reductase (3-hydroxyoctanoyl-ACP) (No1) | H+ [mitochondrion] + NADPH [mitochondrion] + 3-oxo-octanoyl-ACP [mitochondrion] + 2.3641e-06 prot_O42866 [cytoplasm] -> NADP(+) [mitochondrion] + 3-hydroxyoctanoyl-ACP [mitochondrion] | several | - | OAR1 | -
CAAX farnesyltransferase (No1) | 4-hydroxybenzoate + nonaprenyl diphosphate + 0.0023148 prot_O13782 + 0.0023148 prot_O60052 -> diphosphate + 2 H+ + nonaprenyl 4-hydroxybenzoate | cytoplasm | - | RAM1 and RAM2 | -
CAAX farnesyltransferase (reversible) (No1) | diphosphate + 2 H+ + nonaprenyl 4-hydroxybenzoate + 0.0023148 prot_O13782 + 0.0023148 prot_O60052 -> 4-hydroxybenzoate + nonaprenyl diphosphate | cytoplasm | - | RAM1 and RAM2 | -
itaconate-CoA ligase (ADP-forming) (No1) | ATP [mitochondrion] + coenzyme A [mitochondrion] + itaconate [mitochondrion] + 4.7241e-06 prot_O13750 [cytoplasm] + 4.7241e-06 prot_O94415 [cytoplasm] -> ADP [mitochondrion] + itaconyl-CoA [mitochondrion] + phosphate [mitochondrion] | several | - | LSC2 and LSC1 | -
itaconate-CoA ligase (ADP-forming) (reversible) (No1) | ADP [mitochondrion] + itaconyl-CoA [mitochondrion] + phosphate [mitochondrion] + 1.2626e-05 prot_O13750 [cytoplasm] + 1.2626e-05 prot_O94415 [cytoplasm] -> ATP [mitochondrion] + coenzyme A [mitochondrion] + itaconate [mitochondrion] | several | - | LSC2 and LSC1 | -
nucleoside diphosphate kinase (No1) | ATP + dIDP + 1.0522e-06 prot_P49740 -> ADP + dITP | cytoplasm | - | YNK1 | -
nucleoside diphosphate kinase (reversible) (No1) | ADP + dITP + 2.0886e-05 prot_P49740 -> ATP + dIDP | cytoplasm | - | YNK1 | -
nucleoside diphosphate kinase (No1) | ATP + dUDP + 1.0522e-06 prot_P49740 -> ADP + dUTP | cytoplasm | - | YNK1 | -
nucleoside diphosphate kinase (reversible) (No1) | ADP + dUTP + 2.0886e-05 prot_P49740 -> ATP + dUDP | cytoplasm | - | YNK1 | -